Lrp10
Organism: Mus musculus (translated from human by orthology)
Identifier: Q7TQH7
Protein name: Low-density lipoprotein receptor-related protein 10

Regulation collected from pathway and interaction resources:
1. App (Amyloid-beta precursor protein) acts on Lrp10 [CellTalkDB; PMID 22734645]
2. Foxp3 (Forkhead box protein P3) regulates transcription of Lrp10 [HTRIdb; PMID 20554955]